# MDP0000224390 targets (part 3 of 5)

Organism: Malus domestica
Source: PlantRegMap
Method: promoter scan with the factor's binding motif, no further support

Genes with the motif in their promoter, continued:
MDP0000337931, MDP0000254471, MDP0000215295, MDP0000234336, MDP0000276760, MDP0000132832, MDP0000162905, MDP0000119446, MDP0000173903, MDP0000317152, MDP0000594758, MDP0000377245, MDP0000155705, MDP0000807958, MDP0000196402, MDP0000359256, MDP0000364850, MDP0000389025, MDP0000189779, MDP0000250658, MDP0000288596, MDP0000858505, MDP0000238639, MDP0000124365, MDP0000258490,
MDP0000126820, MDP0000192776, MDP0000926111, MDP0000145521, MDP0000443138, MDP0000689105, MDP0000155718, MDP0000175309, MDP0000643985, MDP0000337158, MDP0000191737, MDP0000208437, MDP0000480378, MDP0000142616, MDP0000245896, MDP0000141008, MDP0000930575, MDP0000290457, MDP0000267728, MDP0000195002, MDP0000470390, MDP0000223147, MDP0000670560, MDP0000122296, MDP0000195076,
MDP0000358532, MDP0000251675, MDP0000686793, MDP0000289029, MDP0000256052, MDP0000259922, MDP0000238703, MDP0000711591, MDP0000398807, MDP0000142456, MDP0000123172, MDP0000235045, MDP0000304141, MDP0000211789, MDP0000126071, MDP0000182105, MDP0000295612, MDP0000250951, MDP0000322624, MDP0000182835, MDP0000332480, MDP0000144474, MDP0000666817, MDP0000286968, MDP0000759922,
MDP0000303817, MDP0000790939, MDP0000446927, MDP0000199810, MDP0000129309, MDP0000276205, MDP0000219014, MDP0000154472, MDP0000568871, MDP0000864852, MDP0000194134, MDP0000336126, MDP0000130179, MDP0000137552, MDP0000265094, MDP0000818940, MDP0000279052, MDP0000261515, MDP0000238252, MDP0000932407, MDP0000837764, MDP0000284965, MDP0000279733, MDP0000244241, MDP0000251604,
MDP0000291049, MDP0000133028, MDP0000248993, MDP0000147939, MDP0000255407, MDP0000218122, MDP0000175827, MDP0000185283, MDP0000864421, MDP0000302686, MDP0000226339, MDP0000605482, MDP0000937404, MDP0000209621, MDP0000136937, MDP0000228481, MDP0000153265, MDP0000283756, MDP0000719875, MDP0000538645, MDP0000297328, MDP0000161615, MDP0000523142, MDP0000216159, MDP0000235688,
MDP0000200105, MDP0000582937, MDP0000150520, MDP0000478464, MDP0000255900, MDP0000163664, MDP0000261293, MDP0000358089, MDP0000231565, MDP0000307050, MDP0000154663, MDP0000136489, MDP0000294789, MDP0000197484, MDP0000221160, MDP0000202835, MDP0000135163, MDP0000287090, MDP0000203626, MDP0000670257, MDP0000180376, MDP0000140407, MDP0000870727, MDP0000193389, MDP0000320056,
MDP0000564334, MDP0000238285, MDP0000143458, MDP0000141163, MDP0000286750, MDP0000237978, MDP0000162178, MDP0000141786, MDP0000252680, MDP0000293604, MDP0000141810, MDP0000138811, MDP0000195104, MDP0000598998, MDP0000171005, MDP0000131873, MDP0000187969, MDP0000154820, MDP0000911918, MDP0000716150, MDP0000897366, MDP0000253733, MDP0000176548, MDP0000130123, MDP0000191486,
MDP0000295931, MDP0000195502, MDP0000119480, MDP0000565880, MDP0000232028, MDP0000803797, MDP0000347931, MDP0000251155, MDP0000250548, MDP0000174095, MDP0000414452, MDP0000154513, MDP0000193828, MDP0000194831, MDP0000244261, MDP0000146841, MDP0000586434, MDP0000196358, MDP0000283684, MDP0000164000, MDP0000679678, MDP0000814056, MDP0000514128, MDP0000141949, MDP0000299358,
MDP0000258871, MDP0000243523, MDP0000843015, MDP0000160107, MDP0000209705, MDP0000178615, MDP0000186646, MDP0000287764, MDP0000278749, MDP0000284484, MDP0000165455, MDP0000283910, MDP0000242908, MDP0000274485, MDP0000202451, MDP0000262032, MDP0000777436, MDP0000716321, MDP0000234699, MDP0000133254, MDP0000218284, MDP0000211670, MDP0000307738, MDP0000632334, MDP0000295370,
MDP0000177732, MDP0000302439, MDP0000262669, MDP0000301675, MDP0000690736, MDP0000230967, MDP0000247289, MDP0000239728, MDP0000265859, MDP0000292645, MDP0000309369, MDP0000510393, MDP0000723297, MDP0000443803, MDP0000343135, MDP0000731415, MDP0000408978, MDP0000768683, MDP0000317364, MDP0000324375, MDP0000185253, MDP0000718341, MDP0000318069, MDP0000224653, MDP0000126338,
MDP0000214969, MDP0000258660, MDP0000206461, MDP0000296744, MDP0000222590, MDP0000183700, MDP0000291986, MDP0000317079, MDP0000341277, MDP0000234825, MDP0000200588, MDP0000252361, MDP0000165802, MDP0000922840, MDP0000178307, MDP0000401689, MDP0000152169, MDP0000318116, MDP0000737727, MDP0000478638, MDP0000271965, MDP0000142397, MDP0000199885, MDP0000864935, MDP0000206455,
MDP0000208806, MDP0000182910, MDP0000302597, MDP0000216604, MDP0000303644, MDP0000635564, MDP0000317823, MDP0000914083, MDP0000283559, MDP0000773891, MDP0000344211, MDP0000256658, MDP0000710345, MDP0000141390, MDP0000153499, MDP0000178670, MDP0000278295, MDP0000262370, MDP0000157003, MDP0000243227, MDP0000120962, MDP0000221436, MDP0000366457, MDP0000358003, MDP0000684170,
MDP0000189179, MDP0000304459, MDP0000345442, MDP0000193773, MDP0000295800, MDP0000889414, MDP0000849544, MDP0000873258, MDP0000272650, MDP0000088302, MDP0000302770, MDP0000840147, MDP0000555456, MDP0000297808, MDP0000269947, MDP0000133719, MDP0000195980, MDP0000298069, MDP0000262914, MDP0000399671, MDP0000265696, MDP0000248968, MDP0000291148, MDP0000169487, MDP0000189388,
MDP0000131371, MDP0000141893, MDP0000869939, MDP0000169409, MDP0000232521, MDP0000299372, MDP0000312983, MDP0000128423, MDP0000121380, MDP0000301638, MDP0000286417, MDP0000945325, MDP0000190945, MDP0000127231, MDP0000298312, MDP0000859597, MDP0000154776, MDP0000459936, MDP0000167714, MDP0000287697, MDP0000887896, MDP0000827008, MDP0000183252, MDP0000318662, MDP0000637264,
MDP0000786690, MDP0000252328, MDP0000320505, MDP0000254182, MDP0000301464, MDP0000296410, MDP0000233214, MDP0000266869, MDP0000315264, MDP0000182350, MDP0000277122, MDP0000226793, MDP0000126421, MDP0000917037, MDP0000167564, MDP0000120966, MDP0000404429, MDP0000142359, MDP0000236521, MDP0000411091, MDP0000142242, MDP0000910638, MDP0000308056, MDP0000317403, MDP0000173866,
MDP0000194013, MDP0000375310, MDP0000123667, MDP0000212952, MDP0000706975, MDP0000385781, MDP0000363287, MDP0000227011, MDP0000463259, MDP0000269150, MDP0000358111, MDP0000297582, MDP0000208152, MDP0000193877, MDP0000142490, MDP0000542419, MDP0000722716, MDP0000344348, MDP0000205962, MDP0000317739, MDP0000191727, MDP0000288468, MDP0000899756, MDP0000270105, MDP0000455515,
MDP0000146837, MDP0000184848, MDP0000254341, MDP0000284808, MDP0000166886, MDP0000215328, MDP0000167080, MDP0000837139, MDP0000270966, MDP0000262720, MDP0000188616, MDP0000372258, MDP0000335063, MDP0000191179, MDP0000381897, MDP0000451242, MDP0000156388, MDP0000184935, MDP0000348010, MDP0000154937, MDP0000161765, MDP0000302221, MDP0000208198, MDP0000247652, MDP0000315457,
MDP0000581262, MDP0000182779, MDP0000458965, MDP0000278207, MDP0000249785, MDP0000488007, MDP0000216740, MDP0000690300, MDP0000165147, MDP0000173893, MDP0000139803, MDP0000292896, MDP0000226467, MDP0000734607, MDP0000396072, MDP0000196198, MDP0000729750, MDP0000185635, MDP0000681201, MDP0000121410, MDP0000413728, MDP0000249632, MDP0000293621, MDP0000322294, MDP0000676744,
MDP0000246155, MDP0000231674, MDP0000728095, MDP0000292917, MDP0000221977, MDP0000322091, MDP0000135620, MDP0000376155, MDP0000940086, MDP0000148689, MDP0000318787, MDP0000767257, MDP0000190488, MDP0000262568, MDP0000463166, MDP0000321891, MDP0000292343, MDP0000130244, MDP0000195538, MDP0000257385, MDP0000196961, MDP0000245735, MDP0000710349, MDP0000310561, MDP0000171688,
MDP0000152152, MDP0000945548, MDP0000200325, MDP0000207370, MDP0000185978, MDP0000779091, MDP0000324166, MDP0000291784, MDP0000201460, MDP0000186226, MDP0000210373, MDP0000664357, MDP0000241761, MDP0000216469, MDP0000222385, MDP0000183898, MDP0000440796, MDP0000248957, MDP0000210612, MDP0000161306, MDP0000134868, MDP0000140878, MDP0000144186, MDP0000886327, MDP0000282177,
MDP0000165749, MDP0000222318, MDP0000849283, MDP0000193559, MDP0000258868, MDP0000181044, MDP0000256696, MDP0000148539, MDP0000217124, MDP0000231718, MDP0000138233, MDP0000721702, MDP0000207984, MDP0000204791, MDP0000287808, MDP0000231905, MDP0000699181, MDP0000608701, MDP0000299658, MDP0000225450, MDP0000134935, MDP0000689812, MDP0000060056, MDP0000174580, MDP0000248768,
MDP0000197469, MDP0000122340, MDP0000239532, MDP0000366291, MDP0000229381, MDP0000143092, MDP0000277678, MDP0000568204, MDP0000776452, MDP0000387669, MDP0000818514, MDP0000214560, MDP0000211216, MDP0000284511, MDP0000317971, MDP0000309694, MDP0000369270, MDP0000234690, MDP0000514890, MDP0000229529, MDP0000152538, MDP0000330164, MDP0000760092, MDP0000165865, MDP0000232426,
MDP0000409354, MDP0000203278, MDP0000382720, MDP0000732076, MDP0000211991, MDP0000151825, MDP0000261286, MDP0000122094, MDP0000147190, MDP0000501350, MDP0000202473, MDP0000199776, MDP0000120459, MDP0000281490, MDP0000135455, MDP0000821000, MDP0000240860, MDP0000202870, MDP0000193833, MDP0000238119, MDP0000265787, MDP0000179516, MDP0000494181, MDP0000198103, MDP0000774202,
MDP0000197294, MDP0000194110, MDP0000613304, MDP0000225218, MDP0000571356, MDP0000264936, MDP0000341673, MDP0000266991, MDP0000379873, MDP0000935651, MDP0000139683, MDP0000130118, MDP0000317143, MDP0000370880, MDP0000202412, MDP0000319396, MDP0000246345, MDP0000206883, MDP0000215276, MDP0000241023, MDP0000922484, MDP0000185486, MDP0000128559, MDP0000508991, MDP0000242529,
MDP0000272421, MDP0000359265, MDP0000292579, MDP0000149101, MDP0000244117, MDP0000208105, MDP0000166743, MDP0000668419, MDP0000665847, MDP0000180936, MDP0000238942, MDP0000692823, MDP0000254231, MDP0000152140, MDP0000209821, MDP0000243215, MDP0000129944, MDP0000130270, MDP0000261230, MDP0000215068, MDP0000237580, MDP0000163486, MDP0000228472, MDP0000157647, MDP0000942238,
MDP0000282863, MDP0000397164, MDP0000269506, MDP0000319301, MDP0000431602, MDP0000228914, MDP0000190230, MDP0000202093, MDP0000199856, MDP0000319258, MDP0000494650, MDP0000270267, MDP0000582585, MDP0000272983, MDP0000212459, MDP0000630323, MDP0000160039, MDP0000939482, MDP0000315045, MDP0000270853, MDP0000560137, MDP0000205865, MDP0000898514, MDP0000674719, MDP0000279516,
MDP0000581832, MDP0000541905, MDP0000128521, MDP0000120361, MDP0000317140, MDP0000819112, MDP0000216079, MDP0000121675, MDP0000570178, MDP0000260561, MDP0000167676, MDP0000128541, MDP0000365549, MDP0000285883, MDP0000164967, MDP0000182877, MDP0000123299, MDP0000155440, MDP0000198536, MDP0000122563, MDP0000169200, MDP0000588137, MDP0000290031, MDP0000743253, MDP0000160967,
MDP0000275564, MDP0000610242, MDP0000127476, MDP0000322366, MDP0000293245, MDP0000168264, MDP0000157297, MDP0000195565, MDP0000512219, MDP0000492069, MDP0000120365, MDP0000219893, MDP0000482124, MDP0000286673, MDP0000316162, MDP0000189696, MDP0000723137, MDP0000166384, MDP0000131723, MDP0000420392, MDP0000878790, MDP0000126795, MDP0000229222, MDP0000130320, MDP0000276918,
MDP0000631104, MDP0000212045, MDP0000429707, MDP0000227076, MDP0000196904, MDP0000697109, MDP0000317051, MDP0000237113, MDP0000501473, MDP0000232790, MDP0000778056, MDP0000700245, MDP0000921241, MDP0000827768, MDP0000263096, MDP0000138643, MDP0000697636, MDP0000534659, MDP0000195583, MDP0000260691, MDP0000156777, MDP0000281863, MDP0000127174, MDP0000120931, MDP0000492954,
MDP0000179224, MDP0000156937, MDP0000269684, MDP0000855671, MDP0000297805, MDP0000299795, MDP0000213531, MDP0000123811, MDP0000266919, MDP0000802460, MDP0000182297, MDP0000243329, MDP0000755275, MDP0000319854, MDP0000470688, MDP0000307804, MDP0000299981, MDP0000341473, MDP0000186903, MDP0000252703, MDP0000131051, MDP0000222004, MDP0000299188, MDP0000278291, MDP0000243798,
MDP0000270324, MDP0000162732, MDP0000830225, MDP0000881647, MDP0000308456, MDP0000143603, MDP0000257958, MDP0000163903, MDP0000129011, MDP0000941955, MDP0000260928, MDP0000051653, MDP0000317414, MDP0000160495, MDP0000397984, MDP0000164862, MDP0000303417, MDP0000625066, MDP0000177744, MDP0000561932, MDP0000139748, MDP0000499667, MDP0000411779, MDP0000838507, MDP0000147171,
MDP0000550088, MDP0000571528, MDP0000142166, MDP0000256514, MDP0000905605, MDP0000919472, MDP0000330332, MDP0000318654, MDP0000280551, MDP0000222399, MDP0000838737, MDP0000120221, MDP0000121804, MDP0000179895, MDP0000312239, MDP0000306358, MDP0000466017, MDP0000273393, MDP0000318868, MDP0000127739, MDP0000134805, MDP0000230980, MDP0000261323, MDP0000255162, MDP0000282147,
MDP0000173048, MDP0000943790, MDP0000201854, MDP0000242203, MDP0000252903, MDP0000901201, MDP0000144041, MDP0000720564, MDP0000280503, MDP0000121874, MDP0000485243, MDP0000118849, MDP0000951714, MDP0000461039, MDP0000458576, MDP0000654223, MDP0000207467, MDP0000523010, MDP0000245145, MDP0000557400, MDP0000290525, MDP0000313476, MDP0000206577, MDP0000199661, MDP0000275899,
MDP0000161448, MDP0000629767, MDP0000272685, MDP0000184424, MDP0000214449, MDP0000468510, MDP0000946278, MDP0000613105, MDP0000125133, MDP0000341605, MDP0000330403, MDP0000213112, MDP0000144809, MDP0000279048, MDP0000177828, MDP0000215280, MDP0000129520, MDP0000813805, MDP0000220595, MDP0000652631, MDP0000230482, MDP0000170050, MDP0000304231, MDP0000037177, MDP0000314942,
MDP0000228681, MDP0000195702, MDP0000300541, MDP0000297331, MDP0000235319, MDP0000275938, MDP0000257019, MDP0000475741, MDP0000807087, MDP0000138841, MDP0000155579, MDP0000867361, MDP0000214489, MDP0000184167, MDP0000475488, MDP0000833759, MDP0000299245, MDP0000225752, MDP0000137792, MDP0000790026, MDP0000035607, MDP0000318849, MDP0000303735, MDP0000186614, MDP0000912146,
MDP0000310461, MDP0000403195, MDP0000135152, MDP0000169102, MDP0000162938, MDP0000142953, MDP0000376244, MDP0000291818, MDP0000260354, MDP0000183847, MDP0000213348, MDP0000286772, MDP0000139912, MDP0000242313, MDP0000298072, MDP0000746897, MDP0000301884, MDP0000299504, MDP0000151066, MDP0000761320, MDP0000775472, MDP0000139037, MDP0000267429, MDP0000138076, MDP0000788345,
MDP0000176019, MDP0000326735, MDP0000199409, MDP0000205768, MDP0000211180, MDP0000334765, MDP0000185214, MDP0000512850, MDP0000220028, MDP0000317920, MDP0000396858, MDP0000251949, MDP0000352025, MDP0000833769, MDP0000342757, MDP0000151437, MDP0000126738, MDP0000125793, MDP0000175403, MDP0000205182, MDP0000309747, MDP0000309268, MDP0000565846, MDP0000349000, MDP0000125975,
MDP0000724902, MDP0000134901, MDP0000210917, MDP0000157337, MDP0000801284, MDP0000205641, MDP0000583650, MDP0000278293, MDP0000342721, MDP0000940061, MDP0000164386, MDP0000213893, MDP0000190038, MDP0000565402, MDP0000164914, MDP0000152654, MDP0000288858, MDP0000338365, MDP0000863494, MDP0000145375, MDP0000315108, MDP0000617759, MDP0000374466, MDP0000320647, MDP0000259584,
MDP0000263035, MDP0000156183, MDP0000156219, MDP0000167993, MDP0000140342, MDP0000774498, MDP0000395807, MDP0000275162, MDP0000214746, MDP0000150156, MDP0000151989, MDP0000256231, MDP0000913810, MDP0000756650, MDP0000349781, MDP0000779747, MDP0000727700, MDP0000313102, MDP0000302779, MDP0000821128, MDP0000239423, MDP0000276544, MDP0000866265, MDP0000206611, MDP0000233389,
MDP0000780622, MDP0000321320, MDP0000191741, MDP0000144477, MDP0000178030, MDP0000205500, MDP0000456223, MDP0000709153, MDP0000216857, MDP0000819240, MDP0000189874, MDP0000816968, MDP0000268393, MDP0000259989, MDP0000218979, MDP0000756448, MDP0000218020, MDP0000412427, MDP0000186107, MDP0000203026, MDP0000303737, MDP0000169687, MDP0000160207, MDP0000183144, MDP0000253782,
MDP0000254890, MDP0000388582, MDP0000209431, MDP0000662938, MDP0000916588, MDP0000402585, MDP0000187047, MDP0000765892, MDP0000182767, MDP0000319426, MDP0000191404, MDP0000314253, MDP0000133901, MDP0000849577, MDP0000347839, MDP0000129641, MDP0000216404, MDP0000694318, MDP0000284063, MDP0000617707, MDP0000212359, MDP0000226842, MDP0000190484, MDP0000199140, MDP0000273793,
MDP0000268977, MDP0000548396, MDP0000299444, MDP0000151119, MDP0000310922, MDP0000705244, MDP0000147596, MDP0000260431, MDP0000348523, MDP0000251295, MDP0000894041, MDP0000629440, MDP0000405669, MDP0000322413, MDP0000171271, MDP0000268304, MDP0000638113, MDP0000318239, MDP0000247264, MDP0000153450, MDP0000225524, MDP0000226697, MDP0000359157, MDP0000216664, MDP0000285273,
MDP0000205101, MDP0000268912, MDP0000211018, MDP0000307850, MDP0000876280, MDP0000151190, MDP0000502650, MDP0000138039, MDP0000356801, MDP0000239177, MDP0000136785, MDP0000180583, MDP0000200620, MDP0000163007, MDP0000119954, MDP0000922741, MDP0000507273, MDP0000916647, MDP0000142698, MDP0000305882, MDP0000143557, MDP0000208069, MDP0000547986, MDP0000153860, MDP0000252440,
MDP0000181027, MDP0000239614, MDP0000315206, MDP0000151435, MDP0000366430, MDP0000571945, MDP0000343460, MDP0000136794, MDP0000269840, MDP0000681002, MDP0000251713, MDP0000671095, MDP0000298128, MDP0000321483, MDP0000353445, MDP0000533370, MDP0000193584, MDP0000221801, MDP0000847389, MDP0000480923, MDP0000590974, MDP0000422279, MDP0000411286, MDP0000579882, MDP0000269989,
MDP0000349798, MDP0000405003, MDP0000253709, MDP0000913340, MDP0000159073, MDP0000253463, MDP0000353954, MDP0000266603, MDP0000213245, MDP0000139230, MDP0000396427, MDP0000186353, MDP0000137855, MDP0000349479, MDP0000154184, MDP0000824440, MDP0000256811, MDP0000756505, MDP0000198816, MDP0000640518, MDP0000254255, MDP0000427753, MDP0000488113, MDP0000275840, MDP0000119926,
MDP0000248927, MDP0000227452, MDP0000225851, MDP0000672760, MDP0000302604, MDP0000289508, MDP0000349378, MDP0000275775, MDP0000303770, MDP0000242986, MDP0000290496, MDP0000572633, MDP0000310854, MDP0000275284, MDP0000306176, MDP0000147260, MDP0000178400, MDP0000928291, MDP0000754682, MDP0000626142, MDP0000232600, MDP0000264929, MDP0000165656, MDP0000869084, MDP0000307340,
MDP0000180447, MDP0000904673, MDP0000247199, MDP0000530900, MDP0000134667, MDP0000706155, MDP0000132833, MDP0000186978, MDP0000258080, MDP0000205497, MDP0000146055, MDP0000239029, MDP0000333926, MDP0000319244, MDP0000121656, MDP0000796758, MDP0000128538, MDP0000236542, MDP0000928686, MDP0000288959, MDP0000292435, MDP0000121615, MDP0000289383, MDP0000839588, MDP0000233761,
MDP0000256697, MDP0000312054, MDP0000314219, MDP0000090454, MDP0000212366, MDP0000729319, MDP0000251837, MDP0000129335, MDP0000277477, MDP0000709705, MDP0000207066, MDP0000076881, MDP0000313081, MDP0000211600, MDP0000302758, MDP0000599805, MDP0000656661, MDP0000504126, MDP0000334293, MDP0000151925, MDP0000792725, MDP0000164296, MDP0000210431, MDP0000937045, MDP0000320950,
MDP0000736167, MDP0000542871, MDP0000166802, MDP0000163480, MDP0000756784, MDP0000127282, MDP0000834375, MDP0000808582, MDP0000234164, MDP0000763693, MDP0000179253, MDP0000119019, MDP0000755796, MDP0000302778, MDP0000198634, MDP0000157247, MDP0000164575, MDP0000230402, MDP0000346746, MDP0000250124, MDP0000930578, MDP0000687034, MDP0000316584, MDP0000196661, MDP0000289353,
MDP0000765932, MDP0000901915, MDP0000644858, MDP0000263089, MDP0000203807, MDP0000186518, MDP0000305583, MDP0000238381, MDP0000118842, MDP0000344130, MDP0000243958, MDP0000138660, MDP0000149676, MDP0000128251, MDP0000318455, MDP0000358076, MDP0000745503, MDP0000164576, MDP0000260770, MDP0000430184, MDP0000144583, MDP0000239083, MDP0000421533, MDP0000467988, MDP0000255394,
MDP0000154030, MDP0000273384, MDP0000927779, MDP0000250079, MDP0000600058, MDP0000383738, MDP0000174407, MDP0000126152, MDP0000834915, MDP0000725999, MDP0000700548, MDP0000290295, MDP0000141524, MDP0000343576, MDP0000252019, MDP0000268130, MDP0000181072, MDP0000899243, MDP0000568858, MDP0000193159, MDP0000147908, MDP0000686548, MDP0000133778, MDP0000194722, MDP0000187349,
MDP0000604518, MDP0000490329, MDP0000136148, MDP0000138035, MDP0000241840, MDP0000133262, MDP0000150379, MDP0000151526, MDP0000213117, MDP0000300139, MDP0000124687, MDP0000914082, MDP0000179998, MDP0000300047, MDP0000192000, MDP0000312577, MDP0000275659, MDP0000681569, MDP0000218693, MDP0000081043, MDP0000507950, MDP0000218786, MDP0000248159, MDP0000587638, MDP0000200355,
MDP0000242635, MDP0000206106, MDP0000763453, MDP0000190912, MDP0000239407, MDP0000158124, MDP0000190655, MDP0000167281, MDP0000153075, MDP0000185732, MDP0000299565, MDP0000355274, MDP0000403352, MDP0000684928, MDP0000309136, MDP0000241196, MDP0000308771, MDP0000240771, MDP0000755424, MDP0000174859, MDP0000231210, MDP0000835638, MDP0000586116, MDP0000312687, MDP0000245343,
MDP0000218960, MDP0000247875, MDP0000189746, MDP0000190010, MDP0000291481, MDP0000322698, MDP0000216116, MDP0000311212, MDP0000181641, MDP0000266029, MDP0000510358, MDP0000135889, MDP0000805037, MDP0000267830, MDP0000130100, MDP0000484960, MDP0000124637, MDP0000228505, MDP0000146247, MDP0000144808, MDP0000880188, MDP0000550915, MDP0000309916, MDP0000309992, MDP0000681572,
MDP0000415810, MDP0000309915, MDP0000326399, MDP0000321660, MDP0000823039, MDP0000183818, MDP0000753748, MDP0000197833, MDP0000253666, MDP0000250737, MDP0000452534, MDP0000284501, MDP0000252069, MDP0000737765, MDP0000239951, MDP0000238744, MDP0000748479, MDP0000285531, MDP0000254648, MDP0000572242, MDP0000648338, MDP0000299568, MDP0000215414, MDP0000318218, MDP0000232351,
MDP0000922717, MDP0000286077, MDP0000214200, MDP0000242070, MDP0000598523, MDP0000874373, MDP0000306035, MDP0000158551, MDP0000269678, MDP0000356181, MDP0000311892, MDP0000318443, MDP0000191926, MDP0000352234, MDP0000321050, MDP0000301545, MDP0000604762, MDP0000872073, MDP0000274033, MDP0000854457, MDP0000298913, MDP0000165331, MDP0000760870, MDP0000320151, MDP0000313546,
MDP0000306535, MDP0000297671, MDP0000157312, MDP0000251357, MDP0000323123, MDP0000163048, MDP0000420611, MDP0000859326, MDP0000728433, MDP0000292695, MDP0000185641, MDP0000247633, MDP0000252393, MDP0000703817, MDP0000355169, MDP0000312979, MDP0000167107, MDP0000357760, MDP0000488395, MDP0000391319, MDP0000166259, MDP0000248928, MDP0000171517, MDP0000170872, MDP0000419128,
MDP0000340082, MDP0000302888, MDP0000013380, MDP0000334844, MDP0000183935, MDP0000924905, MDP0000246133, MDP0000138294, MDP0000296258, MDP0000175344, MDP0000705890, MDP0000227932, MDP0000158850, MDP0000643327, MDP0000306915, MDP0000298959, MDP0000241070, MDP0000420878, MDP0000230950, MDP0000146129, MDP0000611628, MDP0000150489, MDP0000120548, MDP0000189022, MDP0000147538,
MDP0000216131, MDP0000209633, MDP0000650342, MDP0000372647, MDP0000245563, MDP0000161283, MDP0000935832, MDP0000337035, MDP0000326412, MDP0000276629, MDP0000270667, MDP0000177288, MDP0000243243, MDP0000155799, MDP0000245786, MDP0000386613, MDP0000292544, MDP0000312604, MDP0000139805, MDP0000294108, MDP0000869751, MDP0000231611, MDP0000226904, MDP0000307798, MDP0000345477,
MDP0000228658, MDP0000246935, MDP0000139844, MDP0000358915, MDP0000154693, MDP0000291300, MDP0000301459, MDP0000243622, MDP0000318208, MDP0000244530, MDP0000924974, MDP0000121171, MDP0000477966, MDP0000155162, MDP0000286471, MDP0000302123, MDP0000127121, MDP0000201429, MDP0000258016, MDP0000299064, MDP0000219581, MDP0000256819, MDP0000311458, MDP0000185454, MDP0000854437,
MDP0000352704, MDP0000922600, MDP0000349837, MDP0000232306, MDP0000352572, MDP0000301927, MDP0000271507, MDP0000188157, MDP0000301080, MDP0000281970, MDP0000271982, MDP0000315666, MDP0000754356, MDP0000209368, MDP0000306931, MDP0000294583, MDP0000165534, MDP0000547434, MDP0000828170, MDP0000792594, MDP0000693306, MDP0000320691, MDP0000259950, MDP0000373103, MDP0000456855,
MDP0000211294, MDP0000269225, MDP0000135423, MDP0000296372, MDP0000824403, MDP0000308812, MDP0000265601, MDP0000148457, MDP0000670432, MDP0000181143, MDP0000167289, MDP0000485895, MDP0000124654, MDP0000140259, MDP0000265752, MDP0000902209, MDP0000318530, MDP0000224218, MDP0000138215, MDP0000769330, MDP0000295428, MDP0000252552, MDP0000311076, MDP0000542046, MDP0000170968,
MDP0000352691, MDP0000252183, MDP0000826293, MDP0000610787, MDP0000327743, MDP0000126248, MDP0000169853, MDP0000165991, MDP0000274002, MDP0000298670, MDP0000155278, MDP0000210775, MDP0000190415, MDP0000528435, MDP0000255663, MDP0000294064, MDP0000232807, MDP0000714794, MDP0000194023, MDP0000147916, MDP0000252050, MDP0000205578, MDP0000716151, MDP0000244513, MDP0000882156,
MDP0000757638, MDP0000119779, MDP0000176241, MDP0000124006, MDP0000175968, MDP0000132385, MDP0000268880, MDP0000482030, MDP0000330834, MDP0000220246, MDP0000846508, MDP0000195946, MDP0000290630, MDP0000286555, MDP0000371681, MDP0000600078, MDP0000641805, MDP0000155307, MDP0000124583, MDP0000786392, MDP0000303068, MDP0000353462, MDP0000389212, MDP0000697140, MDP0000144090,
MDP0000766130, MDP0000252256, MDP0000263618, MDP0000236577, MDP0000945492, MDP0000905145, MDP0000780947, MDP0000318167, MDP0000212717, MDP0000778798, MDP0000294808, MDP0000187560, MDP0000150310, MDP0000316084, MDP0000291514, MDP0000284866, MDP0000306704, MDP0000135262, MDP0000277149, MDP0000940742, MDP0000301623, MDP0000359732, MDP0000232111, MDP0000191216, MDP0000163360,
MDP0000523361, MDP0000866840, MDP0000170841, MDP0000257785, MDP0000251278, MDP0000165287, MDP0000395870, MDP0000496152, MDP0000311185, MDP0000119610, MDP0000822021, MDP0000169108, MDP0000119952, MDP0000201049, MDP0000247316, MDP0000429169, MDP0000010249, MDP0000274298, MDP0000749099, MDP0000340048, MDP0000279478, MDP0000662586, MDP0000671723, MDP0000119861, MDP0000250804,
MDP0000203088, MDP0000702078, MDP0000119809, MDP0000252658, MDP0000315011, MDP0000234509, MDP0000663430, MDP0000119941, MDP0000782897, MDP0000121265, MDP0000392043, MDP0000176292, MDP0000933477, MDP0000192154, MDP0000348311, MDP0000130278, MDP0000898271, MDP0000270398, MDP0000312266, MDP0000745473, MDP0000911724, MDP0000830076, MDP0000380205, MDP0000153280, MDP0000199898,
MDP0000773165, MDP0000163893, MDP0000284260, MDP0000313282, MDP0000293935, MDP0000219187, MDP0000063793, MDP0000317624, MDP0000772857, MDP0000748981, MDP0000180605, MDP0000248319, MDP0000161309, MDP0000284542, MDP0000840421, MDP0000297336, MDP0000329966, MDP0000265380, MDP0000479943, MDP0000183004, MDP0000195162, MDP0000573331, MDP0000274967, MDP0000927246, MDP0000667209,
MDP0000133673, MDP0000399295, MDP0000136665, MDP0000482620, MDP0000214905, MDP0000718631, MDP0000289649, MDP0000305833, MDP0000238663, MDP0000133428, MDP0000290079, MDP0000951901, MDP0000302503, MDP0000656112, MDP0000307853, MDP0000152086, MDP0000176447, MDP0000223726, MDP0000245421, MDP0000198658, MDP0000130995, MDP0000210267, MDP0000596998, MDP0000812856, MDP0000457996,
MDP0000285822, MDP0000189941, MDP0000803873, MDP0000741253, MDP0000162533, MDP0000280970, MDP0000318888, MDP0000876538, MDP0000935505, MDP0000128463, MDP0000295812, MDP0000128896, MDP0000301606, MDP0000320756, MDP0000805615, MDP0000237124, MDP0000173824, MDP0000946489, MDP0000191806, MDP0000185775, MDP0000118826, MDP0000552328, MDP0000307438, MDP0000283350, MDP0000278078,
MDP0000289351, MDP0000272922, MDP0000757833, MDP0000214396, MDP0000148840, MDP0000128651, MDP0000224061, MDP0000217128, MDP0000401076, MDP0000791959, MDP0000431358, MDP0000174196, MDP0000289488, MDP0000357932, MDP0000771561, MDP0000175686, MDP0000280640, MDP0000193145, MDP0000419318, MDP0000317819, MDP0000907447, MDP0000470887, MDP0000845594, MDP0000866160, MDP0000491277
